A KEGG organism pathway
Organism: Vairimorpha ceranae (Eukaryotes > Fungi > Fungi incertae sedis > Microsporidia)
Derived from the reference map by orthology, which does not show that the pathway is active here.

Interactions and regulation (reference wiring, genes placed by orthology)
The complex of NCER_101581 [CPSF3] + NCER_100929 [CPSF2] + NCER_101290 [CPSF1] + NCER_101464 [CPSF4] binds the complex of NCER_100748 [PFS2] + NCER_101067 [MPE1] + NCER_100657 [PPP1C] + NCER_100374 [SSU72].
NCER_100784 [SYMPK] binds the complex of NCER_100689 [CSTF2] + NCER_101099 [CSTF3].
NCER_101081 [ERF3] binds NCER_101231 [PABPC].

Genes
NCER_101089: hypothetical protein [K12883]
NCER_102003: hypothetical protein [K18655; EC 5.6.2.7]
NCER_100776: hypothetical protein [K12812; EC 5.6.2.7]
NCER_100590: hypothetical protein [K00565; EC 2.1.1.56]
NCER_101290: hypothetical protein [K14401]
NCER_100929: hypothetical protein [K14402]
NCER_101581: hypothetical protein [K14403; EC 3.1.27.-]
NCER_101464: hypothetical protein [K14404]
NCER_101067: hypothetical protein [K15541]
NCER_100748: hypothetical protein [K15542]
NCER_100657: hypothetical protein [K06269; EC 3.1.3.16]
NCER_100374: hypothetical protein [K15544; EC 3.1.3.16]
NCER_100689: hypothetical protein [K14407]
NCER_101099: hypothetical protein [K14408]
NCER_100784: hypothetical protein [K06100]
NCER_101231: hypothetical protein [K13126]
NCER_100602: hypothetical protein [K03265]
NCER_101081: hypothetical protein [K03267]
NCER_100437: hypothetical protein [K04382; EC 3.1.3.16]
NCER_100550: hypothetical protein [K03456]
NCER_101119: hypothetical protein [K04354]
NCER_100430: hypothetical protein [K11584]
NCER_100450: hypothetical protein [K06965]

This pathway is mRNA surveillance pathway - Vairimorpha ceranae.
KEGG pathway nce03015
Class: Genetic Information Processing > Translation
